Organism: Rattus norvegicus (translated from human by orthology)
Evidence: text mining, prediction, high-throughput screens or automatic expansion of pathway diagrams; not curated as such by hand

Text-mined or predicted regulation:
1. Transcription factors without a cited paper, each regulates transcription of [this gene product]: A0A8I5ZMQ8, A6IHU9, Egr1, Esr1, Ets1, Fos, Foxa1, Gata3, Tfap2c, Zfp263 [PAZAR, DoRothEA confidence D]; A0A8I5ZY95, Cebpb [RegNetwork, TRED, DoRothEA confidence D]; Atf7, Esr2, Hoxb7, Neurod1, Nfya, Nfyb, Q6MG87, Srebf1, Srebf2, Zkscan1 [ReMap, DoRothEA confidence D]; Gata2 [ARACNe-GTEx, ENCODE-proximal, PAZAR, DoRothEA confidence D]

Target: Sh2d3c
Identifier: A0A0G2JYH7